L-threonine degradation via propanoate pathway in Clostridium bovifaecis

Class: Amino-acid degradation. Proteins placed by automatic annotation (unreviewed entries).

Sub-pathway: propanoate from L-threonine
Step 1 of 4: threonine ammonia-lyase (EC 4.3.1.19). Genes: GOM49_16650 (A0A6I6FF38)
  L-threonine = 2-oxobutanoate + NH4(+) [RHEA:22108]
